Protein lipoylation via endogenous pathway in Halosaccharopolyspora lacisalsi

Class: Protein modification. Proteins placed by automatic annotation (unreviewed entries).

Sub-pathway: protein N(6)-(lipoyl)lysine from octanoyl-[acyl-carrier-protein]
Step 1 of 2: lipoyl(octanoyl) transferase (EC 2.3.1.181). Genes: lipB (FHX42_002939, A0A839DX09)
  octanoyl-[ACP] + L-lysyl-[protein] = N(6)-octanoyl-L-lysyl-[protein] + holo-[ACP] + H(+) [RHEA:17665]
Step 2 of 2: lipoyl synthase (EC 2.8.1.8). Genes: lipA (FHX42_002936, A0A839DXG9)
  [[Fe-S] cluster scaffold protein carrying a second [4Fe-4S](2+) cluster] + N(6)-octanoyl-L-lysyl-[protein] + 2 oxidized [2Fe-2S]-[ferredoxin] + 2 S-adenosyl-L-methionine + 4 H(+) = [[Fe-S] cluster scaffold protein] + N(6)-[(R)-dihydrolipoyl]-L-lysyl-[protein] + 4 Fe(3+) + 2 hydrogen sulfide + 2 5'-deoxyadenosine + 2 L-methionine + 2 reduced [2Fe-2S]-[ferredoxin] [RHEA:16585]
